GDP-L-fucose biosynthesis via de novo pathway in Levilinea saccharolytica

Class: Nucleotide-sugar biosynthesis. Proteins placed by automatic annotation (unreviewed entries).

Sub-pathway: GDP-L-fucose from GDP-alpha-D-mannose
Step 2 of 2: GDP-L-fucose synthase (EC 1.1.1.271). Genes: fcl (ADN01_15955, A0A0P6Y736)
  GDP-beta-L-fucose + NADP(+) = GDP-4-dehydro-alpha-D-rhamnose + NADPH + H(+) [RHEA:18885]
